Gut microbiome atlas model msp_1987: Selenocompound metabolism
Organism: unclassified Muribaculaceae (metagenomic species pangenome msp_1987)
5 reactions.
The model file names no subsystems; reactions are grouped by the subsystem or pathway that their identifiers have in BiGG, VMH, KEGG or MetaCyc, so a group may be only a fragment of its pathway.

reaction | equation | compartment | EC | gene rule | PMID
Selenomethionine methanethiol-lyase (deaminating) | H2O + Selenomethionine <-> NH3 + 2-Oxobutyrate + Methaneselenol | cytosol | 4.4.1.11 | - | -
O-Succinyl-L-homoserine succinate-lyase (adding cysteine) | Selenocysteine + O-Succinylhomoserine <-> Succinate + H+ + Selenocystathionine | cytosol | 2.5.1.48 | - | -
Selenocystathionine L-homocysteine-lyase (deaminating) | H2O + Selenocystathionine -> NH3 + Pyruvate + Selenohomocysteine | cytosol | 4.4.1.8 | - | -
O-Phosphorylhomoserine succinate-lyase (adding cysteine) | Selenocysteine + O-Phosphorylhomoserine <-> Phosphate + H+ + Selenocystathionine | cytosol | 2.5.1.48 | - | -
Hydrogen selenide:NADP+ oxidoreductase | 3 NADPH + 3 H+ + Selenite -> 3 H2O + 3 NADP + Selenide | cytosol | 1.8.1.- | - | -